# Nucleotide metabolism > purines > extracellular ATP > nucleoside hydrolase (NSH3)

Organism: Salvia bowleyana
Source: MapMan bin assignment (PLAZA 5.0)

Genes assigned to this bin (2):
- SalBow2G0952
- SalBow2G2558

Identifier: 6.1.6.4
Parent bin: Nucleotide metabolism > purines > extracellular ATP
